Organism: Methyloglobulus morosus KoM1. Proteins placed by automatic annotation (unreviewed entries).

Sub-pathway: 2-amino-4-hydroxy-6-hydroxymethyl-7,8-dihydropteridine diphosphate from 7,8-dihydroneopterin triphosphate
Step 3 of 4: dihydroneopterin aldolase (EC 4.1.2.25); 7,8-dihydroneopterin epimerase (EC 5.1.99.8). Genes: folB (MGMO_124c00170, V5DSB3)
  7,8-dihydroneopterin = 6-hydroxymethyl-7,8-dihydropterin + glycolaldehyde [RHEA:10540]
  7,8-dihydroneopterin = 7,8-dihydromonapterin [RHEA:45328]

Sub-pathway: 7,8-dihydrofolate from 2-amino-4-hydroxy-6-hydroxymethyl-7,8-dihydropteridine diphosphate and 4-aminobenzoate
Step 1 of 2: dihydropteroate synthase (EC 2.5.1.15). Genes: folPB (MGMO_8c00320, V5BKN9)
  (7,8-dihydropterin-6-yl)methyl diphosphate + 4-aminobenzoate = 7,8-dihydropteroate + diphosphate [RHEA:19949]
Step 2 of 2: tetrahydrofolate synthase (EC 6.3.2.17); dihydrofolate synthase (EC 6.3.2.12). Genes: folC (MGMO_126c00230, V5BQ78)
  (6S)-5,6,7,8-tetrahydrofolyl-(gamma-L-Glu)(n) + L-glutamate + ATP = (6S)-5,6,7,8-tetrahydrofolyl-(gamma-L-Glu)(n+1) + ADP + phosphate + H(+) [RHEA:10580]
  7,8-dihydropteroate + L-glutamate + ATP = 7,8-dihydrofolate + ADP + phosphate + H(+) [RHEA:23584]
  (6R)-5,10-methylenetetrahydrofolyl-(gamma-L-Glu)(n) + L-glutamate + ATP = (6R)-5,10-methylenetetrahydrofolyl-(gamma-L-Glu)(n+1) + ADP + phosphate + H(+) [RHEA:51912]
  10-formyltetrahydrofolyl-(gamma-L-Glu)(n) + L-glutamate + ATP = 10-formyltetrahydrofolyl-(gamma-L-Glu)(n+1) + ADP + phosphate + H(+) [RHEA:51904]

Sub-pathway: 5,6,7,8-tetrahydrofolate from 7,8-dihydrofolate
Step 1 of 1: dihydrofolate reductase (EC 1.5.1.3). Genes: dhfRIII (MGMO_85c00280, V5C5A0)
  (6S)-5,6,7,8-tetrahydrofolate + NADP(+) = 7,8-dihydrofolate + NADPH + H(+) [RHEA:15009]

Not placed at a step:
Other members. Genes: MGMO_124c00180 (V5BVN2), folK (MGMO_53c00910, V5C2F4)

Pathway: tetrahydrofolate biosynthesis (cofactor biosynthesis) in Methyloglobulus morosus KoM1.
